Organism: Ananas comosus
Source: MapMan bin assignment (PLAZA 5.0)

Component DRE2 (2):
Aco009250, Aco010646

Component TAH18 (1):
Aco006053

MapMan bin: Coenzyme metabolism > iron-sulfur cluster assembly machinery > cytosolic CIA system > assembly phase > electron donor complex
Identifier: 7.11.3.1.1
Parent bin: Coenzyme metabolism > iron-sulfur cluster assembly machinery > cytosolic CIA system > assembly phase
Child terms with annotated genes: Coenzyme metabolism > iron-sulfur cluster assembly machinery > cytosolic CIA system > assembly phase > electron donor complex > component DRE2 (2); Coenzyme metabolism > iron-sulfur cluster assembly machinery > cytosolic CIA system > assembly phase > electron donor complex > component TAH18 (1)
